# Pyrimidine metabolism - Arsenophonus sp. aPb
KEGG pathway arse00240
Organism: Arsenophonus sp. aPb (Prokaryotes > Bacteria > Enterobacteria > Arsenophonus)
Genes are placed on KEGG's reference pathway by orthology. The organism may not use every step.
Only part of this genome's gene assignments is listed here.
Class: Metabolism > Nucleotide metabolism

Pyrimidine ribonucleotide biosynthesis, UMP => UDP/UTP,CDP/CTP (module M00052, complete in this genome):
(1) UMP <=> UDP. ATP + UMP <=> ADP + UDP (R00158, EC 2.7.4.22). Catalysed by uridylate kinase: pyrH (QE177_02625).
(2) UDP <=> UTP. ATP + UDP <=> ADP + UTP (R00156, EC 2.7.4.6). Catalysed by nucleoside-diphosphate kinase: ndk (QE177_09735).
(3) UTP => CTP. ATP + UTP + Ammonia <=> ADP + Orthophosphate + CTP (R00571, EC 6.3.4.2). Catalysed by CTP synthase: pyrG (QE177_03180). Alternatively: ATP + UTP + L-Glutamine + H2O <=> ADP + Orthophosphate + CTP + L-Glutamate (R00573, EC 6.3.4.2). Catalysed by CTP synthase: pyrG.
(4) CTP <=> CDP. ATP + CDP <=> ADP + CTP (R00570, EC 2.7.4.6). Catalysed by nucleoside-diphosphate kinase: ndk.

Pyrimidine deoxyribonucleotide biosynthesis, UDP => dTTP (module M00938, complete in this genome):
(1) UDP => dUDP. dUDP + Thioredoxin disulfide + H2O <=> Thioredoxin + UDP (R02018, EC 1.17.4.1). Catalysed by ribonucleoside-diphosphate reductase alpha chain: nrdE (QE177_04075), nrdA (QE177_09175); ribonucleoside-diphosphate reductase beta chain: nrdF (QE177_04070), nrdB (QE177_09180).
(2) dUDP <=> dUTP. ATP + dUDP <=> ADP + dUTP (R02331, EC 2.7.4.6). Catalysed by nucleoside-diphosphate kinase: ndk.
(3) dUTP => dUMP. dUTP + H2O <=> dUMP + Diphosphate (R02100, EC 3.6.1.23). Catalysed by dUTP diphosphatase: dut (QE177_00560).
(4) dUMP => dTMP. Reaction R02101 or R06613.
(5) dTMP => dTDP. ATP + dTMP <=> ADP + dTDP (R02094, EC 2.7.4.9). Catalysed by dTMP kinase: tmk (QE177_08675).
(6) dTDP <=> dTTP. ATP + dTDP <=> ADP + dTTP (R02093, EC 2.7.4.6). Catalysed by nucleoside-diphosphate kinase: ndk.

Deoxyribonucleotide biosynthesis, ADP/GDP/CDP/UDP => dATP/dGTP/dCTP/dUTP (module M00053, complete in this genome):
(1) ADP => dADP. dADP + Thioredoxin disulfide + H2O <=> Thioredoxin + ADP (R02017, EC 1.17.4.1). Catalysed by ribonucleoside-diphosphate reductase alpha chain: nrdE, nrdA; ribonucleoside-diphosphate reductase beta chain: nrdF, nrdB.
(2) dADP => dATP. ATP + dADP <=> ADP + dATP (R01137, EC 2.7.4.6). Catalysed by nucleoside-diphosphate kinase: ndk.
(3) New starting compound: GDP => dGDP. dGDP + Thioredoxin disulfide + H2O <=> GDP + Thioredoxin (R02019, EC 1.17.4.1). Catalysed by ribonucleoside-diphosphate reductase alpha chain: nrdE, nrdA; ribonucleoside-diphosphate reductase beta chain: nrdF, nrdB.
(4) dGDP => dGTP. ATP + dGDP <=> ADP + dGTP (R01857, EC 2.7.4.6). Catalysed by nucleoside-diphosphate kinase: ndk.
(5) New starting compound: CDP => dCDP. dCDP + Thioredoxin disulfide + H2O <=> Thioredoxin + CDP (R02024, EC 1.17.4.1). Catalysed by ribonucleoside-diphosphate reductase alpha chain: nrdE, nrdA; ribonucleoside-diphosphate reductase beta chain: nrdF, nrdB.
(6) dCDP <=> dCTP. ATP + dCDP <=> ADP + dCTP (R02326, EC 2.7.4.6). Catalysed by nucleoside-diphosphate kinase: ndk.
(7) New starting compound: UDP => dUDP. Reaction R02018 (nrdE, nrdA, nrdF, nrdB), as in step 1 of module M00938.
(8) dUDP <=> dUTP. Reaction R02331 (ndk), as in step 2 of module M00938.

De novo pyrimidine biosynthesis, glutamine (+ PRPP) => UMP (module M00051, partly present):
(1) L-Glutamine => Carbamoyl phosphate. 2 ATP + L-Glutamine + HCO3- + H2O <=> 2 ADP + Orthophosphate + L-Glutamate + Carbamoyl phosphate (R00575, EC 6.3.5.5). Catalysed by carbamoyl-phosphate synthase large subunit: carB (QE177_11410); carbamoyl-phosphate synthase small subunit: carA (QE177_11415).
(2) Carbamoyl phosphate => N-Carbamoyl-L-aspartate. Carbamoyl phosphate + L-Aspartate <=> Orthophosphate + N-Carbamoyl-L-aspartate (R01397, EC 2.1.3.2). Catalysed by aspartate carbamoyltransferase catalytic subunit: pyrB (QE177_01480); aspartate carbamoyltransferase regulatory subunit: pyrI (QE177_01475).
(3) N-Carbamoyl-L-aspartate <=> (S)-Dihydroorotate. Reaction R01993.
(4) (S)-Dihydroorotate <=> Orotate. (S)-Dihydroorotate + Quinone <=> Orotate + Hydroquinone (R01868, EC 1.3.5.2). Catalysed by dihydroorotate dehydrogenase: pyrD (QE177_05340).
(5) Orotate + 5-Phospho-alpha-D-ribose 1-diphosphate <=> Orotidine 5'-phosphate. Orotidine 5'-phosphate + Diphosphate <=> Orotate + 5-Phospho-alpha-D-ribose 1-diphosphate (R01870, EC 2.4.2.10). Catalysed by orotate phosphoribosyltransferase: pyrE (QE177_00570).
(6) Orotidine 5'-phosphate => UMP. Orotidine 5'-phosphate <=> UMP + CO2 (R00965, EC 4.1.1.23). Catalysed by orotidine-5'-phosphate decarboxylase: pyrF (QE177_07195).

Further reactions:
* 5,6-Dihydrouracil <=> 3-Ureidopropionate. 5,6-Dihydrouracil + H2O <=> 3-Ureidopropionate (R02269, EC 3.5.2.2). Catalysed by dihydropyrimidinase: hydA (QE177_01880).
* (R)-5,6-Dihydrothymine <=> (R)-3-Ureidoisobutyrate. (R)-5,6-Dihydrothymine + H2O <=> (R)-3-Ureidoisobutyrate (R03055, EC 3.5.2.2). Catalysed by dihydropyrimidinase: hydA.
* 3-Oxopropanoate => 3-Hydroxypropanoate. 3-Hydroxypropanoate + NADP+ <=> 3-Oxopropanoate + NADPH + H+ (R09289, EC 1.1.1.-). Catalysed by 3-hydroxy acid dehydrogenase / malonic semialdehyde reductase: ydfG (QE177_07070).
* Uracil => UMP. UMP + Diphosphate <=> Uracil + 5-Phospho-alpha-D-ribose 1-diphosphate (R00966, EC 2.4.2.9). Catalysed by uracil phosphoribosyltransferase: upp (QE177_07865).
* UMP => Uridine. UMP + H2O <=> Uridine + Orthophosphate (R00963, EC 3.1.3.5). Catalysed by 5'/3'-nucleotidase: surE (QE177_02815); 5'-nucleotidase / UDP-sugar diphosphatase: ushA (QE177_11070).
* Uridine => UMP. ATP + Uridine <=> ADP + UMP (R00964, EC 2.7.1.48). Catalysed by uridine kinase: udk (QE177_06085).
* UMP => Uracil. UMP + H2O <=> Uracil + D-Ribose 5-phosphate (R12955, EC 3.2.2.10). Catalysed by pyrimidine/purine-5'-nucleotide nucleosidase: ppnN (QE177_02570).
* Uridine => UMP. UTP + Uridine <=> UDP + UMP (R00967). Catalysed by uridine kinase: udk.
* Uridine => UMP. GTP + Uridine <=> GDP + UMP (R00968, EC 2.7.1.48). Catalysed by uridine kinase: udk.
* Uridine => UMP. ITP + Uridine <=> IDP + UMP (R00970). Catalysed by uridine kinase: udk.
* Uridine <=> Uracil. Uridine + Orthophosphate <=> Uracil + alpha-D-Ribose 1-phosphate (R01876, EC 2.4.2.3). Catalysed by uridine phosphorylase: udp (QE177_11865).
* Uridine => UMP. dGTP + Uridine <=> dGDP + UMP (R01880). Catalysed by uridine kinase: udk.
* Uridine => UMP. dTTP + Uridine <=> dTDP + UMP (R02097). Catalysed by uridine kinase: udk.
* Uridine => UMP. dCTP + Uridine <=> dCDP + UMP (R02327). Catalysed by uridine kinase: udk.
* Uridine => UMP. dUTP + Uridine <=> dUDP + UMP (R02332). Catalysed by uridine kinase: udk.
* dUMP => dUDP. ATP + dUMP <=> ADP + dUDP (R02098, EC 2.7.4.9). Catalysed by dTMP kinase: tmk.
* dUMP => Deoxyuridine. dUMP + H2O <=> Deoxyuridine + Orthophosphate (R02102, EC 3.1.3.5, 3.1.3.89). Catalysed by 5'/3'-nucleotidase: surE; 5'-deoxynucleotidase: yfbR (QE177_09315); 5'-nucleotidase / UDP-sugar diphosphatase: ushA.
* Deoxyuridine => dUMP. ATP + Deoxyuridine <=> ADP + dUMP (R02099, EC 2.7.1.21). Catalysed by thymidine kinase: QE177_07335.
* Deoxyuridine <=> Uracil. Deoxyuridine + Orthophosphate <=> Uracil + 2-Deoxy-D-ribose 1-phosphate (R02484, EC 2.4.2.3). Catalysed by uridine phosphorylase: udp.
* dTMP => Thymidine. dTMP + H2O <=> Thymidine + Orthophosphate (R01569, EC 3.1.3.5, 3.1.3.89). Catalysed by 5'/3'-nucleotidase: surE; 5'-deoxynucleotidase: yfbR; 5'-nucleotidase / UDP-sugar diphosphatase: ushA.
* Thymidine => dTMP. ATP + Thymidine <=> ADP + dTMP (R01567, EC 2.7.1.21). Catalysed by thymidine kinase: QE177_07335.
* dTMP => Thymine. dTMP + H2O <=> Thymine + 2-Deoxy-D-ribose 1-phosphate (R12956, EC 3.2.2.10). Catalysed by pyrimidine/purine-5'-nucleotide nucleosidase: ppnN.
* dTTP => dTMP. dTTP + H2O <=> dTMP + Diphosphate (R11323, EC 3.6.1.9). Catalysed by nucleoside triphosphate diphosphatase: mazG (QE177_03175).
* UTP => UMP. UTP + H2O <=> UMP + Diphosphate (R00662, EC 3.6.1.9). Catalysed by nucleoside triphosphate diphosphatase: mazG.
* UTP => dUTP. UTP + Formate <=> dUTP + CO2 + H2O (R11635, EC 1.1.98.6). Catalysed by ribonucleoside-triphosphate reductase (formate): nrdD (QE177_01465).
* CTP => CMP. CTP + H2O <=> CMP + Diphosphate (R00515, EC 3.6.1.9). Catalysed by nucleoside triphosphate diphosphatase: mazG.
* CMP => Cytosine. CMP + H2O <=> Cytosine + D-Ribose 5-phosphate (R00510, EC 3.2.2.10). Catalysed by pyrimidine/purine-5'-nucleotide nucleosidase: ppnN.
* Cytidine => CMP. ATP + Cytidine <=> ADP + CMP (R00513, EC 2.7.1.48). Catalysed by uridine kinase: udk.
* CMP => Cytidine. CMP + H2O <=> Cytidine + Orthophosphate (R00511, EC 3.1.3.5). Catalysed by 5'/3'-nucleotidase: surE; 5'-nucleotidase / UDP-sugar diphosphatase: ushA.
* Cytidine => CMP. UTP + Cytidine <=> UDP + CMP (R00516). Catalysed by uridine kinase: udk.
* CMP <=> CDP. ATP + CMP <=> ADP + CDP (R00512, EC 2.7.4.25). Catalysed by CMP/dCMP kinase: cmk (QE177_05230).
* dCMP => Deoxycytidine. dCMP + H2O <=> Deoxycytidine + Orthophosphate (R01664, EC 3.1.3.5, 3.1.3.89). Catalysed by 5'/3'-nucleotidase: surE; 5'-deoxynucleotidase: yfbR; 5'-nucleotidase / UDP-sugar diphosphatase: ushA.
* dCMP <=> dCDP. ATP + dCMP <=> ADP + dCDP (R01665, EC 2.7.4.25). Catalysed by CMP/dCMP kinase: cmk.
* 2'-Deoxy-5-hydroxymethylcytidine-5'-diphosphate => 2'-Deoxy-5-hydroxymethylcytidine-5'-triphosphate. 2'-Deoxy-5-hydroxymethylcytidine-5'-diphosphate + ATP <=> 2'-Deoxy-5-hydroxymethylcytidine-5'-triphosphate + ADP (R00139, EC 2.7.4.6). Catalysed by nucleoside-diphosphate kinase: ndk.
* dCTP => dUTP. dCTP + H2O <=> dUTP + Ammonia (R02325, EC 3.5.4.13). Catalysed by dCTP deaminase: dcd (QE177_06090).
* Cytidine => CMP. GTP + Cytidine <=> GDP + CMP (R00517, EC 2.7.1.48). Catalysed by uridine kinase: udk.
* Cytidine => CMP. dATP + Cytidine <=> dADP + CMP (R01548). Catalysed by uridine kinase: udk.
* Cytidine => CMP. dGTP + Cytidine <=> dGDP + CMP (R02091). Catalysed by uridine kinase: udk.
* Cytidine => CMP. dCTP + Cytidine <=> dCDP + CMP (R02371). Catalysed by uridine kinase: udk.
* Cytidine => CMP. dUTP + Cytidine <=> dUDP + CMP (R02372). Catalysed by uridine kinase: udk.
* CTP => dCTP. CTP + Formate <=> dCTP + CO2 + H2O (R11636, EC 1.1.98.6). Catalysed by ribonucleoside-triphosphate reductase (formate): nrdD.
* 3'-UMP => Uridine. 3'-UMP + H2O <=> Uridine + Orthophosphate (R01877, EC 3.1.3.6). Catalysed by 5'/3'-nucleotidase: surE.
* 3'-CMP => Cytidine. 3'-CMP + H2O <=> Cytidine + Orthophosphate (R02370, EC 3.1.3.6). Catalysed by 5'/3'-nucleotidase: surE.

Modules complete in this genome:
* Pyrimidine ribonucleotide biosynthesis, UMP => UDP/UTP,CDP/CTP (M00052)
* Deoxyribonucleotide biosynthesis, ADP/GDP/CDP/UDP => dATP/dGTP/dCTP/dUTP (M00053)
* Pyrimidine deoxyribonucleotide biosynthesis, UDP => dTTP (M00938)
